Glutathione metabolism - Fervidobacterium gondwanense
KEGG pathway fgw00480
Organism: Fervidobacterium gondwanense (Prokaryotes > Bacteria > Thermotogota > Fervidobacterium)
Projected from a reference pathway through KEGG orthologs, so not all of it need apply to this organism.
Only part of this genome's gene assignments is listed here.
Class: Metabolism > Metabolism of other amino acids

Reactions
NADP+ => NADPH. 6-Phospho-D-gluconate + NADP+ <=> D-Ribulose 5-phosphate + CO2 + NADPH + H+ (R01528, EC 1.1.1.44). Catalysed by 6-phosphogluconate dehydrogenase: gndA (QO060_09545).
Putrescine => Spermidine. S-Adenosylmethioninamine + Putrescine <=> 5'-Methylthioadenosine + Spermidine (R01920, EC 2.5.1.16). Catalysed by spermidine synthase: speE (QO060_07105).
Cadaverine => Aminopropylcadaverine. S-Adenosylmethioninamine + Cadaverine <=> 5'-Methylthioadenosine + Aminopropylcadaverine (R08359, EC 2.5.1.16). Catalysed by spermidine synthase: speE.
